# Carotenoid biosynthesis - Stakelama tenebrarum
KEGG pathway spzr00906
Organism: Stakelama tenebrarum (Prokaryotes > Bacteria > Alphaproteobacteria > Stakelama)
The steps and any description are KEGG's general ones. This genome's genes are matched to them by orthology.
Class: Metabolism > Metabolism of terpenoids and polyketides

[Lycopene biosynthesis, geranylgeranyl-PP => lycopene (module M00097, complete in this genome)]
Step 1: Geranylgeranyl diphosphate => Prephytoene diphosphate. 2 Geranylgeranyl diphosphate <=> Diphosphate + Prephytoene diphosphate (R02065, EC 2.5.1.32). Catalysed by 15-cis-phytoene synthase: G5C33_01965, G5C33_09045.
Step 2: Prephytoene diphosphate => 15-cis-Phytoene. Prephytoene diphosphate <=> Diphosphate + 15-cis-Phytoene (R04218, EC 2.5.1.32). Catalysed by 15-cis-phytoene synthase: G5C33_01965, G5C33_09045.
Step 3: 15-cis-Phytoene => 15,9'-dicis-Phytofluene. Reaction R09653. No gene is listed for this step.
Step 4: 15,9'-dicis-Phytofluene => 9,15,9'-tricis-zeta-Carotene. Reaction R09654. No gene is listed for this step.
Step 5: 9,15,9'-tricis-zeta-Carotene => 9,9'-dicis-zeta-Carotene. Reaction R09655. No gene is listed for this step.
Step 6: 9,9'-dicis-zeta-Carotene => 7,9,9'-tricis-Neurosporene. Reaction R09656. No gene is listed for this step.
Step 7: 7,9,9'-tricis-Neurosporene => 7,9,7',9'-tetracis-Lycopene. Reaction R09658. No gene is listed for this step.
Step 8: 7,9,7',9'-tetracis-Lycopene => Lycopene. Reaction R07512. No gene is listed for this step.
Step 9: From the product of step 2: 15-cis-Phytoene => all-trans-Phytofluene. 15-cis-Phytoene + Acceptor <=> all-trans-Phytofluene + Reduced acceptor (R09692, EC 1.3.99.28, 1.3.99.29, 1.3.99.31). Catalysed by phytoene desaturase: G5C33_01975.
Step 10: all-trans-Phytofluene => all-trans-zeta-Carotene. all-trans-Phytofluene + Acceptor <=> all-trans-zeta-Carotene + Reduced acceptor (R04787, EC 1.3.99.28, 1.3.99.29, 1.3.99.31). Catalysed by phytoene desaturase: G5C33_01975.
Step 11: all-trans-zeta-Carotene => all-trans-Neurosporene. all-trans-zeta-Carotene + Reduced acceptor + Oxygen <=> all-trans-Neurosporene + 2 H2O + Acceptor (R04798, EC 1.3.99.26, 1.3.99.28, 1.3.99.31). Catalysed by phytoene desaturase: G5C33_01975.
Step 12: all-trans-Neurosporene => Lycopene. all-trans-Neurosporene + Reduced acceptor + Oxygen <=> Lycopene + Acceptor + 2 H2O (R04800, EC 1.3.99.26, 1.3.99.31). Catalysed by phytoene desaturase: G5C33_01975.

[Zeaxanthin biosynthesis, lycopene => beta-carotene => zeaxanthin (module M01045, complete in this genome)]
Step 1: Lycopene <=> gamma-Carotene (R05341, EC 5.5.1.19). Catalysed by lycopene beta-cyclase: crtY (G5C33_01980).
Step 2: gamma-Carotene <=> beta-Carotene (R03824, EC 5.5.1.19). Catalysed by lycopene beta-cyclase: crtY.
Step 3: beta-Carotene => beta-Cryptoxanthin. beta-Carotene + 2 Reduced ferredoxin + H+ + Oxygen <=> beta-Cryptoxanthin + 2 Oxidized ferredoxin + H2O (R07558, EC 1.14.15.24). Catalysed by beta-carotene 3-hydroxylase: G5C33_00940.
Step 4: beta-Cryptoxanthin => Zeaxanthin. beta-Cryptoxanthin + 2 Reduced ferredoxin + H+ + Oxygen <=> Zeaxanthin + 2 Oxidized ferredoxin + H2O (R07559, EC 1.14.15.24). Catalysed by beta-carotene 3-hydroxylase: G5C33_00940.

[Lutein biosynthesis, plants, lycopene => lutein (module M01040, partly present)]
Step 1: Lycopene => delta-Carotene. Reaction R06963. No gene is listed for this step.
Step 2: delta-Carotene <=> alpha-Carotene (R06962, EC 5.5.1.19). Catalysed by lycopene beta-cyclase: crtY.
Step 3: alpha-Carotene => Zeinoxanthin. alpha-Carotene + 2 Reduced ferredoxin + H+ + Oxygen <=> Zeinoxanthin + 2 Oxidized ferredoxin + H2O (R07530, EC 1.14.15.24). Catalysed by beta-carotene 3-hydroxylase: G5C33_00940.
Step 4: Zeinoxanthin => Lutein. Reaction R07531. No gene is listed for this step.

[Further reactions]
- Canthaxanthin => Phoenicoxanthin. Canthaxanthin + 2 Reduced ferredoxin + H+ + Oxygen <=> Phoenicoxanthin + 2 Oxidized ferredoxin + H2O (R07568, EC 1.14.15.24). Catalysed by beta-carotene 3-hydroxylase: G5C33_00940.
- Phoenicoxanthin => Astaxanthin. Phoenicoxanthin + 2 Reduced ferredoxin + H+ + Oxygen <=> Astaxanthin + 2 Oxidized ferredoxin + H2O (R07572, EC 1.14.15.24). Catalysed by beta-carotene 3-hydroxylase: G5C33_00940.
- Prephytoene diphosphate => 15-cis-Phytoene. Prephytoene diphosphate <=> all-trans-Phytoene + Diphosphate (R07270, EC 2.5.1.32). Catalysed by 15-cis-phytoene synthase: G5C33_01965, G5C33_09045.
- all-trans-Neurosporene <=> beta-Zeacarotene (R04801, EC 5.5.1.19). Catalysed by lycopene beta-cyclase: crtY.
- beta-Zeacarotene <=> 7,8-Dihydro-beta-carotene (R07856, EC 5.5.1.19). Catalysed by lycopene beta-cyclase: crtY.
- alpha-Cryptoxanthin => Lutein. alpha-Cryptoxanthin + 2 Reduced ferredoxin + H+ + Oxygen <=> Lutein + 2 Oxidized ferredoxin + H2O (R07851, EC 1.14.15.24). Catalysed by beta-carotene 3-hydroxylase: G5C33_00940.
- Echinenone => 3'-Hydroxyechinenone. Echinenone + 2 Reduced ferredoxin + H+ + Oxygen <=> 3'-Hydroxyechinenone + 2 Oxidized ferredoxin + H2O (R07561, EC 1.14.15.24). Catalysed by beta-carotene 3-hydroxylase: G5C33_00940.
- 3'-Hydroxyechinenone => Adonixanthin. 3'-Hydroxyechinenone + 2 Reduced ferredoxin + H+ + Oxygen <=> Adonixanthin + 2 Oxidized ferredoxin + H2O (R07569, EC 1.14.15.24). Catalysed by beta-carotene 3-hydroxylase: G5C33_00940.
- Echinenone => 3-Hydroxyechinenone. Echinenone + 2 Reduced ferredoxin + H+ + Oxygen <=> 3-Hydroxyechinenone + 2 Oxidized ferredoxin + H2O (R07562, EC 1.14.15.24). Catalysed by beta-carotene 3-hydroxylase: G5C33_00940.
- 3-Hydroxyechinenone => Adonixanthin. 3-Hydroxyechinenone + 2 Reduced ferredoxin + H+ + Oxygen <=> Adonixanthin + 2 Oxidized ferredoxin + H2O (R07570, EC 1.14.15.24). Catalysed by beta-carotene 3-hydroxylase: G5C33_00940.

[Modules complete in this genome]
- Lycopene biosynthesis, geranylgeranyl-PP => lycopene (M00097)
- Zeaxanthin biosynthesis, lycopene => beta-carotene => zeaxanthin (M01045)
